Chromatin organisation > post-translational histone modification > histone lysine methylation > class-I histone methyltransferase activities > PRC2 histone methylation complex > associated protein factors
Olea europaea, MapMan bin assignment (PLAZA 5.0)

Identifier: 12.3.3.2.1.2
Parent bin: Chromatin organisation > post-translational histone modification > histone lysine methylation > class-I histone methyltransferase activities > PRC2 histone methylation complex
Child terms with annotated genes: Chromatin organisation > post-translational histone modification > histone lysine methylation > class-I histone methyltransferase activities > PRC2 histone methylation complex > associated protein factors > PRC2-recruiting factor (TRB) (4); Chromatin organisation > post-translational histone modification > histone lysine methylation > class-I histone methyltransferase activities > PRC2 histone methylation complex > associated protein factors > PRC2-VRN-interacting factor (VIN3/VEL) (3); Chromatin organisation > post-translational histone modification > histone lysine methylation > class-I histone methyltransferase activities > PRC2 histone methylation complex > associated protein factors > chromatin-silencing modulator (BLI) (3); Chromatin organisation > post-translational histone modification > histone lysine methylation > class-I histone methyltransferase activities > PRC2 histone methylation complex > associated protein factors > chromatin-silencing modulator (ALP1) (1); Chromatin organisation > post-translational histone modification > histone lysine methylation > class-I histone methyltransferase activities > PRC2 histone methylation complex > associated protein factors > chromatin-silencing modulator (ALP2) (1); Chromatin organisation > post-translational histone modification > histone lysine methylation > class-I histone methyltransferase activities > PRC2 histone methylation complex > associated protein factors > histone H3 methylation reader (PWO) (9); Chromatin organisation > post-translational histone modification > histone lysine methylation > class-I histone methyltransferase activities > PRC2 histone methylation complex > associated protein factors > histone H3 demethylase (ICU11/CP) (2)

Chromatin organisation > post-translational histone modification > histone lysine methylation > class-I histone methyltransferase activities > PRC2 histone methylation complex > associated protein factors > PRC2-recruiting factor (TRB) (4):
- Oeu013324.1
- Oeu014250.1
- Oeu032425.1
- Oeu037284.1

Chromatin organisation > post-translational histone modification > histone lysine methylation > class-I histone methyltransferase activities > PRC2 histone methylation complex > associated protein factors > PRC2-VRN-interacting factor (VIN3/VEL) (3):
Oeu053572.1, Oeu003522.2, Oeu055125.1

Chromatin organisation > post-translational histone modification > histone lysine methylation > class-I histone methyltransferase activities > PRC2 histone methylation complex > associated protein factors > chromatin-silencing modulator (BLI) (3):
Oeu023151.1, Oeu012942.2, Oeu023150.1

Chromatin organisation > post-translational histone modification > histone lysine methylation > class-I histone methyltransferase activities > PRC2 histone methylation complex > associated protein factors > chromatin-silencing modulator (ALP1) (1):
- Oeu025755.1

Chromatin organisation > post-translational histone modification > histone lysine methylation > class-I histone methyltransferase activities > PRC2 histone methylation complex > associated protein factors > chromatin-silencing modulator (ALP2) (1):
- Oeu037975.2

Chromatin organisation > post-translational histone modification > histone lysine methylation > class-I histone methyltransferase activities > PRC2 histone methylation complex > associated protein factors > histone H3 methylation reader (PWO) (9):
- Oeu026529.1
- Oeu026530.1
- Oeu023785.1
- Oeu039983.2
- Oeu061064.2
- Oeu026532.1
- Oeu002522.1
- Oeu038842.1
- Oeu026531.1

Chromatin organisation > post-translational histone modification > histone lysine methylation > class-I histone methyltransferase activities > PRC2 histone methylation complex > associated protein factors > histone H3 demethylase (ICU11/CP) (2):
Oeu048384.2, Oeu057773.3
